Organism: Vanilla planifolia
Source: MapMan bin assignment (PLAZA 5.0)

Component CAP-D2B (2):
HPP92_015965, HPP92_015972

Component CAP-G2 (3):
HPP92_014039, HPP92_014040, HPP92_028352

Component CAP-H2 (1):
HPP92_012404

MapMan bin: Cell cycle organisation > mitosis and meiosis > chromatin condensation > condensin II complex
Identifier: 13.3.1.3
Parent bin: Cell cycle organisation > mitosis and meiosis > chromatin condensation
Child terms with annotated genes: Cell cycle organisation > mitosis and meiosis > chromatin condensation > condensin II complex > component CAP-D2B (2); Cell cycle organisation > mitosis and meiosis > chromatin condensation > condensin II complex > component CAP-G2 (3); Cell cycle organisation > mitosis and meiosis > chromatin condensation > condensin II complex > component CAP-H2 (1)
